Sulfate assimilation in Cordyceps militaris CM01

Class: Sulfur metabolism. Proteins placed by automatic annotation (unreviewed entries).

Member: sulfate adenylyltransferase (EC 2.7.7.4); adenylyl-sulfate kinase (EC 2.7.1.25). Genes: MET3 (CCM_06434, G3JMC6)
  sulfate + ATP + H(+) = adenosine 5'-phosphosulfate + diphosphate [RHEA:18133]
  adenosine 5'-phosphosulfate + ATP = 3'-phosphoadenylyl sulfate + ADP + H(+) [RHEA:24152]
